A KEGG organism pathway
Organism: Aeropyrum pernix (Prokaryotes > Archaea > Thermoproteota > Aeropyrum)
Derived from the reference map by orthology, which does not show that the pathway is active here.

[Reaction sequence 1]
Step 1: D-Glucose 1-phosphate => dTDP-glucose. dTTP + D-Glucose 1-phosphate <=> Diphosphate + dTDP-glucose (R02328, EC 2.7.7.24). Catalysed by glucose-1-phosphate thymidylyltransferase: rfbA (APE_1181), APE_1208.1, APE_2291; UDP-N-acetylglucosamine diphosphorylase / glucose-1-phosphate thymidylyltransferase / UDP-N-acetylgalactosamine diphosphorylase / glucosamine-1-phosphate N-acetyltransferase / galactosamine-1-phosphate N-acetyltransferase: APE_1202.1.
Step 2: dTDP-glucose => dTDP-4-oxo-6-deoxy-D-glucose. dTDP-glucose <=> dTDP-4-oxo-6-deoxy-D-glucose + H2O (R06513, EC 4.2.1.46). Catalysed by dTDP-glucose 4,6-dehydratase: rfbB (APE_1180).
Step 3: dTDP-4-oxo-6-deoxy-D-glucose <=> dTDP-4-dehydro-beta-L-rhamnose (R06514, EC 5.1.3.13). Catalysed by dTDP-4-dehydrorhamnose 3,5-epimerase: rfbC (APE_1178).
Step 4: dTDP-4-dehydro-beta-L-rhamnose => dTDP-L-rhamnose. dTDP-L-rhamnose + NADP+ <=> dTDP-4-dehydro-beta-L-rhamnose + NADPH + H+ (R02777, EC 1.1.1.133). Catalysed by dTDP-4-dehydrorhamnose reductase: rfbD (APE_1179.1).

[Compounds on the reference map, across all species]
D-Glucose 1-phosphate; dTDP-4-dehydro-beta-L-rhamnose; dTDP-glucose; dTDP-6-deoxy-beta-L-talose; dTDP-L-rhamnose; dTDP-4-amino-4,6-dideoxy-D-glucose; dTDP-D-glucuronate; dTDP-3,4-dioxo-2,6-dideoxy-D-glucose; dTDP-D-fucose; dTDP-4-dimethylamino-4,6-dideoxy-5-C-methyl-D-allose; dTDP-4-oxo-5-C-methyl-L-rhamnose; dTDP-4-amino-4,6-dideoxy-5-C-methyl-D-allose; dTDP-4-oxo-6-deoxy-D-glucose; dTDP-3-oxo-6-deoxy-D-glucose; dTDP-3-oxo-4,6-dideoxy-D-glucose; dTDP-3-amino-3,4,6-trideoxy-D-glucose; dTDP-D-desosamine; dTDP-6-deoxy-D-allose; dTDP-3-methyl-4-oxo-2,6-dideoxy-L-allose; dTDP-L-mycarose; Maltol; dTDP-L-megosamine; dTDP-L-olivose; dTDP-L-oleandrose; dTDP-4-oxo-2,6-dideoxy-D-glucose; dTDP-3-amino-3,6-dideoxy-D-glucose; dTDP-4-oxo-6-deoxy-D-allose; dTDP-4-oxo-2,6-dideoxy-L-mannose; dTDP-4-oxo-2,6-dideoxy-D-allose; dTDP-D-mycaminose; dTDP-3-amino-2,3,6-trideoxy-4-keto-D-glucose; dTDP-5-dimethyl-L-lyxose; dTDP-3-oxo-2,6-dideoxy-D-glucose; dTDP-2,6-dideoxy-D-kanosamine; dTDP-D-angolosamine; dTDP-4-oxo-2,3,6-trideoxy-D-glucose; dTDP-4-amino-2,3,4,6-tetradeoxy-D-glucose; dTDP-D-forosamine; dTDP-3-methyl-4-oxo-2,6-dideoxy-D-glucose; dTDP-3-amino-3,6-dideoxy-alpha-D-galactopyranose; dTDP-3-dimethylamino-3,6-dideoxy-alpha-D-galactopyranose; dTDP-3-dehydro-6-deoxy-alpha-D-galactopyranose; dTDP-3-acetamido-3,6-dideoxy-alpha-D-galactopyranose; dTDP-alpha-D-fucofuranose; dTDP-3-O-methyl-4-oxo-2,6-dideoxy-L-mannose; dTDP-3-N,N-dimethylamino-2,3,6-trideoxy-4-keto-D-glucose; dTDP-3-N,N-dimethylamino-4-oxo-2,3,6-trideoxy-L-allose; dTDP-4-hydroxyamino-4,6-dideoxy-alpha-D-glucose; dTDP-4-deoxy-4-thio-alpha-D-digitoxose; dTDP-3-O-methyl-beta-L-rhamnose; dTDP-4-oxo-alpha-D-xylose; dTDP-4-oxo-2-deoxy-alpha-D-pentos-2-ene; dTDP-4-oxo-2-deoxy-beta-L-xylose; dTDP-4-amino-2,4-dideoxy-beta-L-xylose; dTDP-4-methylamino-2,4-dideoxy-beta-L-xylose; dTDP-4-ethylamino-3-O-methyl-2,4-dideoxy-L-threo-pentopyranose; dTDP-3-methyl-4-oxo-alpha-D-ribopyranose; dTDP-madurosamine

This pathway is Polyketide sugar unit biosynthesis - Aeropyrum pernix.
KEGG pathway ape00523
Class: Metabolism > Metabolism of terpenoids and polyketides

[Modules complete in this genome]
dTDP-L-Rha biosynthesis, Glc-1P => dTDP-L-Rha (M00793)

[Related pathways]
Novobiocin biosynthesis; Amino sugar and nucleotide sugar metabolism; Streptomycin biosynthesis
